L-leucine biosynthesis in Bifidobacterium biavatii DSM 23969

Class: Amino-acid biosynthesis. Proteins placed by automatic annotation (unreviewed entries).

Sub-pathway: L-leucine from 3-methyl-2-oxobutanoate
Step 1 of 4: 2-isopropylmalate synthase (EC 2.3.3.13). Genes: leuA (BBIA_0090, A0A086ZN57)
  3-methyl-2-oxobutanoate + acetyl-CoA + H2O = (2S)-2-isopropylmalate + CoA + H(+) [RHEA:21524]
Step 2 of 4: 3-isopropylmalate dehydratase (EC 4.2.1.33). Genes: leuD (BBIA_0087, A0A086ZN54), leuC (BBIA_0088, A0A086ZN55)
  (2R,3S)-3-isopropylmalate = (2S)-2-isopropylmalate [RHEA:32287]
Step 3 of 4: 3-isopropylmalate dehydrogenase (EC 1.1.1.85). Genes: leuB (BBIA_1779, A0A087A017)
  (2R,3S)-3-isopropylmalate + NAD(+) = 4-methyl-2-oxopentanoate + CO2 + NADH [RHEA:32271]
Step 4 of 4: branched-chain-amino-acid transaminase (EC 2.6.1.42). Genes: BBIA_2570 (A0A086ZC64)
  L-valine + 2-oxoglutarate = 3-methyl-2-oxobutanoate + L-glutamate [RHEA:24813]
  L-leucine + 2-oxoglutarate = 4-methyl-2-oxopentanoate + L-glutamate [RHEA:18321]
  L-isoleucine + 2-oxoglutarate = (S)-3-methyl-2-oxopentanoate + L-glutamate [RHEA:24801]
